Pathway: Base excision repair - Komagataeibacter sucrofermentans
KEGG pathway ksu03410
Organism: Komagataeibacter sucrofermentans (Prokaryotes > Bacteria > Alphaproteobacteria > Komagataeibacter)
Projected from a reference pathway through KEGG orthologs, so not all of it need apply to this organism.
Class: Genetic Information Processing > Replication and repair

Base excision repair (BER) is the predominant DNA damage repair pathway for the processing of small base lesions, derived from oxidation and alkylation damages. BER is normally defined as DNA repair initiated by lesion-specific DNA glycosylases and completed by either of the two sub-pathways: short-patch BER where only one nucleotide is replaced and long-patch BER where 2-13 nucleotides are replaced. Each sub-pathway of BER relies on the formation of protein complexes that assemble at the site of the DNA lesion and facilitate repair in a coordinated fashion. This process of complex formation appears to provide an increase in specificity and efficiency to the BER pathway, thereby facilitating the maintenance of genome integrity by preventing the accumulation of highly toxic repair intermediates.

Genes:
  nth (ACM0P6_07145): (GenBank) endonuclease III [K10773; EC 3.2.2.-, 4.2.99.18]
  mutY (ACM0P6_10015): (GenBank) A/G-specific adenine glycosylase [K03575; EC 3.2.2.31]
  mutM (ACM0P6_14040): (GenBank) bifunctional DNA-formamidopyrimidine glycosylase/DNA-(apurinic or apyrimidinic site) lyase [K10563; EC 3.2.2.23, 4.2.99.18]
  ACM0P6_01475: DNA-3-methyladenine glycosylase I [K01246; EC 3.2.2.20]
  ACM0P6_04630: UdgX family uracil-DNA binding protein [K21929; EC 3.2.2.27]
  ACM0P6_07930: uracil-DNA glycosylase [K21929; EC 3.2.2.27]
  ACM0P6_03970: exodeoxyribonuclease III [K01142; EC 3.1.11.2]
  ACM0P6_12400: exodeoxyribonuclease III [K01142; EC 3.1.11.2]
  polA (ACM0P6_08900): (GenBank) DNA polymerase I [K02335; EC 2.7.7.7]
  recJ (ACM0P6_07505): (GenBank) single-stranded-DNA-specific exonuclease RecJ [K07462; EC 3.1.-.-]
  ligA (ACM0P6_04795): (GenBank) NAD-dependent DNA ligase LigA [K01972; EC 6.5.1.2]
